L-leucine degradation in Triatoma infestans

Class: Amino-acid degradation. Proteins placed by automatic annotation (unreviewed entries).

Sub-pathway: (S)-3-hydroxy-3-methylglutaryl-CoA from 3-isovaleryl-CoA
Step 2 of 3: methylcrotonoyl-CoA carboxylase (EC 6.4.1.4). Genes: A0A023F596
  3-methylbut-2-enoyl-CoA + hydrogencarbonate + ATP = 3-methyl-(2E)-glutaconyl-CoA + ADP + phosphate + H(+) [RHEA:13589]
